Organism: Ilyobacter polytropus DSM 2926. Proteins placed by automatic annotation (unreviewed entries).

Other members. Genes: Ilyop_1402 (E3HAJ5), Ilyop_1405 (E3HAJ8)

Pathway: Fe-Mo cofactor biosynthesis (cofactor biosynthesis) in Ilyobacter polytropus DSM 2926.
